Pathway: tioguanine pharmacodynamics pathway
Species: Heterocephalus glaber
Database: Rat Genome Database Pathway Ontology annotations
Description: The pathway of teniposide-target interactions and of the biochemical or physiological responses to drug. The drug is used in the treatment of several leukemia types, ulcerative colitis and some autoimmune diseases. Derivatives of tioguanine exert several cytotoxic effects. Genetic variations can cause differences in the response of the organism to the drug.
Identifier: PW:0002394
Parent terms: is a tioguanine drug pathway
Evidence codes: ISO sequence orthology

Genes annotated directly: ISO from SMPDB (45):
Abcc4 Abcc5 Ada Adcy10 Adk Adsl Adss2 Ak1 Ampd1 Aprt Atad1 Atic Dguok Entpd5 Entpd8 Gart Gda Gmpr Gmps Gucy1a2 Gucy1b1 Guk1 Hprt1 Impdh1 Itpa
LOC101711466 LOC101717182 Nme6 Nt5c2 Nudt2 Nudt5 Paics Pfas Pnp Ppat Prps1l1 Rac1 Rrm1 Rrm2 Slc28a2 Slc28a3 Slc29a1 Slc29a2 Tpmt Xdh
